Pathway: Homologous recombination - Christensenella minuta
KEGG pathway cmiu03440
Organism: Christensenella minuta (Prokaryotes > Bacteria > Clostridia > Christensenella)
The steps and any description are KEGG's general ones. This genome's genes are matched to them by orthology.
Class: Genetic Information Processing > Replication and repair

Homologous recombination (HR) is essential for the accurate repair of DNA double-strand breaks (DSBs), potentially lethal lesions. HR takes place in the late S-G2 phase of the cell cycle and involves the generation of a single-stranded region of DNA, followed by strand invasion, formation of a Holliday junction, DNA synthesis using the intact strand as a template, branch migration and resolution. It is investigated that RecA/Rad51 family proteins play a central role. The breast cancer susceptibility protein Brca2 and the RecQ helicase BLM (Bloom syndrome mutated) are tumor suppressors that maintain genome integrity, at least in part, through HR.

Genes
- recJ (B1H56_04060): single-stranded-DNA-specific exonuclease RecJ [K07462; EC 3.1.-.-]
- B1H56_00655: single-stranded DNA-binding protein [K03111]
- B1H56_09675: single-stranded DNA-binding protein [K03111]
- B1H56_14325: single-stranded DNA-binding protein [K03111]
- B1H56_11175: DNA replication/repair protein RecF [K03629]
- recO (B1H56_02840): DNA repair protein RecO [K03584]
- B1H56_00685: recombination protein RecR [K06187]
- recA (B1H56_03470): recombinase RecA [K03553]
- B1H56_01630: Holliday junction branch migration protein RuvA [K03550]
- B1H56_01640: Holliday junction branch migration DNA helicase RuvB [K03551; EC 5.6.2.4]
- B1H56_01625: crossover junction endodeoxyribonuclease RuvC [K01159; EC 3.1.21.10]
- B1H56_04170: ATP-dependent DNA helicase RecG [K03655; EC 5.6.2.4]
- B1H56_08770: ATP-dependent RecD-like DNA helicase [K03581; EC 3.1.11.5]
- B1H56_07935: DNA polymerase III subunit alpha [K02337; EC 2.7.7.7]
- polC (B1H56_04075): PolC-type DNA polymerase III [K03763; EC 2.7.7.7]
- dnaN (B1H56_11185): DNA polymerase III subunit beta [K02338; EC 2.7.7.7]
- B1H56_00675: DNA polymerase III subunit gamma/tau [K02343; EC 2.7.7.7]
- holA (B1H56_03190): DNA polymerase III subunit delta [K02340; EC 2.7.7.7]
- B1H56_05660: hypothetical protein [K02341; EC 2.7.7.7]
- priA (B1H56_04235): primosomal protein N' [K04066; EC 5.6.2.4]
